gluconeogenesis I

Organism: Quercus lobata
Source: ValleyoakCyc enzyme list, placed on PMN pathways by enzyme name (computationally predicted pathway/genome database)

Reactions in order:
1. (S)-malate + NAD+ <=> oxaloacetate + NADH + H+ (EC 1.1.1.37; MALATE-DEH-RXN)
   enzyme: malate dehydrogenase, encoded by QL04P020375, QL04P035380, QL04P035387, QL04P035514, QL04P035524, QL04P035537, QL04P035545, QL04P035554, QL05P020165, QL06P017937, QL06P037998, QL08P026900, QL08P053170, QL01P053722, QL10P017096, QL10P037945, QL02P042020, QL11P027153, QL12P027355, QL12P027377, QL12P041056
2. oxaloacetate + ATP <=> CO2 + phosphoenolpyruvate + ADP (EC 4.1.1.49; PEPCARBOXYKIN-RXN)
   enzyme: phosphoenolpyruvate carboxykinase (ATP), encoded by QL06P037674, QL09P022981, QL12P040186
3. (S)-malate + NAD+ => pyruvate + CO2 + NADH (EC 1.1.1.38; 1.1.1.39-RXN)
   no enzyme is linked to this step in the database
4. (S)-malate + NADP+ => pyruvate + CO2 + NADPH (EC 1.1.1.40; MALIC-NADP-RXN)
   enzyme: malate dehydrogenase, encoded by QL04P020375, QL04P035380, QL04P035387, QL04P035514, QL04P035524, QL04P035537, QL04P035545, QL04P035554, QL05P020165, QL06P017937, QL06P037998, QL08P026900, QL08P053170, QL01P053722, QL10P017096, QL10P037945, QL02P042020, QL11P027153, QL12P027355, QL12P027377, QL12P041056
5. H2O + pyruvate + ATP <=> 2 H+ + phosphate + phosphoenolpyruvate + AMP (EC 2.7.9.2; PEPSYNTH-RXN)
   no enzyme is linked to this step in the database
   follows step 3
6. phosphoenolpyruvate + H2O <=> 2-phospho-D-glycerate (EC 4.2.1.11; 2PGADEHYDRAT-RXN)
   enzyme: enolase, encoded by QL07P040681, QL08P005860, QL01P029004, QL10P022056, QL12P039638
   follows step 2
7. 2-phospho-D-glycerate <=> 3-phospho-D-glycerate (EC 5.4.2.12; 3PGAREARR-RXN)
   enzyme: 2,3-bisphosphoglycerate-independent phosphoglycerate mutase, encoded by QL07P030511, QL07P030525, QL07P031542, QL02P053833
8. 3-phospho-D-glycerate + ATP <=> 3-phospho-D-glyceroyl phosphate + ADP (EC 2.7.2.3; PHOSGLYPHOS-RXN)
   enzyme: phosphoglycerate kinase, encoded by QL04P083978, QL04P084002, QL11P017693, QL11P017758, QL12P027502
9. H+ + 3-phospho-D-glyceroyl phosphate + NADH <=> D-glyceraldehyde 3-phosphate + phosphate + NAD+ (EC 1.2.1.12; GAPOXNPHOSPHN-RXN)
   enzyme: glyceraldehyde-3-phosphate dehydrogenase, encoded by QL04P090732, QL09P016656, QL02P015244, QL10P004789, QL02P051555, QL02P068153, QL02P072785, QL03P047999, QL03P055023
10. glycerone phosphate <=> D-glyceraldehyde 3-phosphate (EC 5.3.1.1; TRIOSEPISOMERIZATION-RXN)
   enzyme: triose-phosphate isomerase, encoded by QL01P031790, QL08P059676, QL11P047522
   follows step 11
11. glycerone phosphate + D-glyceraldehyde 3-phosphate <=> β-D-fructofuranose 1,6-bisphosphate (EC 4.1.2.13; F16ALDOLASE-RXN)
   enzyme: fructose-bisphosphate aldolase, encoded by QL01P003117, QL07P040292, QL07P040410, QL08P002528, QL02P005106, QL10P030432, QL11P020910, QL11P046373
   follows step 9
12. β-D-fructofuranose 1,6-bisphosphate + H2O => β-D-fructofuranose 6-phosphate + phosphate (EC 3.1.3.11; F16BDEPHOS-RXN; location: periplasm (sensu Gram-negative Bacteria), cytosol)
   enzyme: fructose-1,6-bisphosphatase, encoded by QL07P027564, QL07P027569, QL02P024026, QL11P018817, QL11P018826, QL11P025304, QL03P004186
13. β-D-fructofuranose 6-phosphate <=> α-D-glucose 6-phosphate (EC 5.3.1.9; PGLUCISOM-RXN)
   enzyme: glucose-6-phosphate isomerase, encoded by QL05P059246, QL09P017286, QL02P008438

Genes (68): QL04P020375, QL04P035380, QL04P035387, QL04P035514, QL04P035524, QL04P035537, QL04P035545, QL04P035554, NADP-ME4, C-NAD-MDH1, QL06P037998, QL08P026900, QL08P053170, QL01P053722, MDH, QL10P037945, QL02P042020, QL11P027153, QL12P027355, QL12P027377, QL12P041056, QL06P037674, QL09P022981, QL12P040186, QL07P040681, QL08P005860, QL01P029004, ENO1, QL12P039638, QL07P030511, QL07P030525, QL07P031542, QL02P053833, QL04P083978, QL04P084002, QL11P017693, QL11P017758, QL12P027502, QL04P090732, QL09P016656, GAPB, QL10P004789, QL02P051555, QL02P068153, QL02P072785, QL03P047999, QL03P055023, QL01P031790, TPI, TIM, PDE345, QL07P040292, QL07P040410, QL08P002528, QL02P005106, QL10P030432, QL11P020910, QL11P046373, QL07P027564, QL07P027569, QL02P024026, QL11P018817, QL11P018826, QL11P025304, QL03P004186, QL05P059246, PGI1, QL02P008438

Identifier: GLUCONEO-PWY
Pathway class: Gluconeogenesis
Linked pathways: (S)-malate -> acetyl-CoA + H2O + glyoxylate => H+ + (S)-malate + coenzyme A
Evidence in the reference record: experimental

Summary (from the reference record of this pathway):
Gluconeogenesis is the generation of glucose from non-sugar carbon substrates like pyruvate, lactate, glycerol and a variety of amino acids. The conversion of amino acids into sugars occurs through the release of acetyl-CoA during their oxidation (e.g. fatty acid β-oxidation II (peroxisome)), which is then converted into oxaloacetate via the glyoxylate cycle. Pyruvate orthophosphate dikinase (PPDK), which catalyzes the conversion of pyruvate into phosphoenolpyruvate (PEP), is known for its role in C4 photosynthesis but has no established function in C3 plants. In Arabidopsis thaliana, one gene is thought to encode this enzyme. It has been proposed that it might provide a source of PEP to gluconeogenesis although this remains to be ascertained [PMID 16915520]. Although many of the steps in the gluconeogenesis pathways are shared with those of the glycolysis IV (plant cytosol), gluconeogenesis cannot be considered as a reversible occurrence of glycolysis because the three irreversible steps in glycolysis are bypassed in gluconeogenesis. Indeed, this mechanism ensures that both pathways do not function at the same time. One of these bypasses is the conversion step from fructose 1,6-bisphosphate to β-D-fructofuranose 6-phosphate: the glycolytic reaction is irreversibly catalyzed by phosphofructokinase, whereas, in gluconeogenesis, this is performed by a fructose-1.6-bisphosphatase. Further details concerning the regulation of gluconeogenesis/glycolysis can be found in. Note: The existence of this pathway in poplar has been computationally predicted. A preliminary review by a curator, based on various criteria, indicates that the pathway might be relevant in poplar. Nevertheless, the existence of this pathway in poplar has not been experimentally verified. For more information on the pathway please refer to the corresponding PlantCyc pathway linked to this page.
